Organism: Brevibacterium rongguiense. Proteins placed by automatic annotation (unreviewed entries).

Member: glycine hydroxymethyltransferase (EC 2.1.2.1). Genes: glyA (GSY69_00110, A0A6N9H3B5)
  (6R)-5,10-methylene-5,6,7,8-tetrahydrofolate + glycine + H2O = (6S)-5,6,7,8-tetrahydrofolate + L-serine [RHEA:15481]
Member: methylenetetrahydrofolate reductase (NADH) (EC 1.5.1.54); methylenetetrahydrofolate reductase [NAD(P)H] (EC 1.5.1.20). Genes: GSY69_13615 (A0A6N9HA96)
  (6S)-5-methyl-5,6,7,8-tetrahydrofolate + NAD(+) = (6R)-5,10-methylene-5,6,7,8-tetrahydrofolate + NADH + H(+) [RHEA:19821]
Member: methylenetetrahydrofolate dehydrogenase (NADP(+)) (EC 1.5.1.5); methenyltetrahydrofolate cyclohydrolase (EC 3.5.4.9). Genes: folD (GSY69_00105, A0A6N9H411)
  (6R)-5,10-methylene-5,6,7,8-tetrahydrofolate + NADP(+) = (6R)-5,10-methenyltetrahydrofolate + NADPH [RHEA:22812]
  (6R)-5,10-methenyltetrahydrofolate + H2O = (6R)-10-formyltetrahydrofolate + H(+) [RHEA:23700]

Pathway: tetrahydrofolate interconversion (one-carbon metabolism) in Brevibacterium rongguiense.
